Pathway: Polycyclic aromatic hydrocarbon degradation - Pseudoxanthomonas japonensis
KEGG pathway pjp00624
Organism: Pseudoxanthomonas japonensis (Prokaryotes > Bacteria > other Gammaproteobacteria > Pseudoxanthomonas)
Genes are placed on KEGG's reference pathway by orthology. The organism may not use every step.
Only part of this genome's gene assignments is listed here.
Class: Metabolism > Xenobiotics biodegradation and metabolism

Reactions:
3,4-Dihydroxybenzoate => 3-Carboxy-cis,cis-muconate. 3,4-Dihydroxybenzoate + Oxygen <=> 3-Carboxy-cis,cis-muconate (R01631, EC 1.13.11.3). Catalysed by protocatechuate 3,4-dioxygenase, beta subunit: LAG73_17805.
